# Biosynthesis of various plant secondary metabolites - Neisseria perflava
KEGG pathway npf00999
Organism: Neisseria perflava (Prokaryotes > Bacteria > Betaproteobacteria > Neisseria)
Genes are placed on KEGG's reference pathway by orthology. The organism may not use every step.
Class: Metabolism > Biosynthesis of other secondary metabolites

[Reactions]
* L-Methionine => S-Adenosyl-L-methionine. Orthophosphate + Diphosphate + S-Adenosyl-L-methionine <=> ATP + L-Methionine + H2O (R00177, EC 2.5.1.6). Catalysed by S-adenosylmethionine synthetase: metK (LPB400_03815).
* 3-Dehydroshikimate => 3,5-Dehydroshikimate. 3-Dehydroshikimate + NADP+ <=> 3,5-Dehydroshikimate + NADPH + H+ (R12885, EC 1.1.1.25). Catalysed by shikimate dehydrogenase: aroE (LPB400_03600).
